Organism: Leptospira broomii serovar Hurstbridge str. 5399. Proteins placed by automatic annotation (unreviewed entries).

Other members. Genes: nirB (LEP1GSC050_0452, T0FFP5)

Pathway: nitrate reduction (assimilation) (nitrogen metabolism) in Leptospira broomii serovar Hurstbridge str. 5399.
